Cell wall organisation > pectin > rhamnogalacturonan II > biosynthesis
Triticum aestivum, MapMan bin assignment (PLAZA 5.0)

Identifier: 21.3.3.1
Parent bin: Cell wall organisation > pectin > rhamnogalacturonan II
Child terms with annotated genes: Cell wall organisation > pectin > rhamnogalacturonan II > biosynthesis > 1,3-alpha-D-xylosyltransferase (3); Cell wall organisation > pectin > rhamnogalacturonan II > biosynthesis > 2-keto-3-deoxymanno-octulosonic acid (KDO) biosynthesis (9)

Cell wall organisation > pectin > rhamnogalacturonan II > biosynthesis > 1,3-alpha-D-xylosyltransferase (3):
- LOC123130911 (UDP-D-xylose:L-fucose alpha-1,3-D-xylosyltransferase MGP4)
- LOC123054182 (uncharacterized LOC123054182)
- TraesCS1D03G0587700

Cell wall organisation > pectin > rhamnogalacturonan II > biosynthesis > 2-keto-3-deoxymanno-octulosonic acid (KDO) biosynthesis (9):
- LOC123043626 (2-dehydro-3-deoxyphosphooctonate aldolase)
- LOC123132346 (probable arabinose 5-phosphate isomerase)
- LOC123183071 (3-deoxy-manno-octulosonate cytidylyltransferase)
- LOC123051502 (2-dehydro-3-deoxyphosphooctonate aldolase)
- LOC123143902 (probable arabinose 5-phosphate isomerase)
- LOC123068029 (3-deoxy-manno-octulosonate cytidylyltransferase)
- LOC123136395 (probable arabinose 5-phosphate isomerase)
- LOC123145599 (3-deoxy-manno-octulosonate cytidylyltransferase)
- LOC123187424 (2-dehydro-3-deoxyphosphooctonate aldolase)
